ACADSB: predicted functional interactions
Reactome functional interaction network. Organism: Homo sapiens.

ACADSB has a predicted functional interaction (classifier score) with ACAD8 (0.95), ACADM (0.88), ACOX3 (0.89), ECHDC2 (0.89).